NAD(+) biosynthesis in Borrelia crocidurae DOU

Class: Cofactor biosynthesis. Proteins placed by automatic annotation (unreviewed entries).

Sub-pathway: nicotinate D-ribonucleotide from nicotinate
Step 1 of 1: nicotinate phosphoribosyltransferase (EC 6.3.4.21). Genes: BCD_0633 (W5SHQ0)
  5-phospho-alpha-D-ribose 1-diphosphate + nicotinate + ATP + H2O = nicotinate beta-D-ribonucleotide + ADP + phosphate + diphosphate [RHEA:36163]

Sub-pathway: deamido-NAD(+) from nicotinate D-ribonucleotide
Step 1 of 1: nicotinate-nucleotide adenylyltransferase (EC 2.7.7.18). Genes: nadD (BCD_0781, W5SIW7)
  nicotinate beta-D-ribonucleotide + ATP + H(+) = deamido-NAD(+) + diphosphate [RHEA:22860]

Sub-pathway: NAD(+) from deamido-NAD(+) (L-Gln route)
Step 1 of 1: NAD(+) synthase (glutamine-hydrolyzing) (EC 6.3.5.1). Genes: BCD_0518 (W5SHF7)
  deamido-NAD(+) + L-glutamine + ATP + H2O = L-glutamate + AMP + diphosphate + NAD(+) + H(+) [RHEA:24384]
